Chlorophyll degradation in Gossypium raimondii

Class: Porphyrin-containing compound metabolism. Proteins placed by automatic annotation (unreviewed entries).

Member: chlorophyllase (EC 3.1.1.14). Genes: B456_011G170100 (A0A0D2UUZ7)
  a chlorophyll + H2O = a chlorophyllide + phytol + H(+) [RHEA:19605]
Other members. Genes: B456_004G217500 (A0A0D2PG75)
